Target: A6JES4
Organism: Rattus norvegicus (translated from human by orthology)
Evidence: text mining, prediction, high-throughput screens or automatic expansion of pathway diagrams; not curated as such by hand
Identifier: A6JES4

Text-mined or predicted regulation:
Klf2 (Krueppel-like factor 2) induces transcription of A6JES4 [ExTRI; PMID 22608532]
Klf5 induces transcription of A6JES4 [ExTRI; PMID 22608532]
Nr4a1 (Nuclear receptor subfamily 4 group A member 1) induces transcription of A6JES4 [ExTRI; PMID 16835233]
Sp1 (Transcription factor Sp1) induces transcription of A6JES4 [ExTRI; PMID 12421830]
Tcf3 represses transcription of A6JES4 [GEREDB; PMID 18483421]
Zfp57 (Zinc finger protein 57) induces transcription of A6JES4 [ExTRI; PMID 17938240]
Transcription factors without a cited paper, each regulates transcription of A6JES4: A0A8I5ZMQ8, Egr1, Fos, Foxa1, Gata3, Prdm14, Runx1, Tfap2c [PAZAR, DoRothEA confidence D]